XMP biosynthesis via salvage pathway in Clostridium senegalense

Class: Purine metabolism. Proteins placed by automatic annotation (unreviewed entries).

Sub-pathway: XMP from xanthine
Step 1 of 1: xanthine phosphoribosyltransferase (EC 2.4.2.22). Genes: xpt (G3M99_11410, A0A6M0H5X5)
  XMP + diphosphate = xanthine + 5-phospho-alpha-D-ribose 1-diphosphate [RHEA:10800]
